Organism: Micractinium conductrix. Proteins placed by automatic annotation (unreviewed entries).

Sub-pathway: L-valine from pyruvate
Step 1 of 4: acetolactate synthase (EC 2.2.1.6). Genes: C2E20_7982 (A0A2P6V2T6)
  2 pyruvate + H(+) = (2S)-2-acetolactate + CO2 [RHEA:25249]
Step 3 of 4: dihydroxy-acid dehydratase (EC 4.2.1.9). Genes: C2E20_3502 (A0A2P6VGT0)
  (2R,3R)-2,3-dihydroxy-3-methylpentanoate = (S)-3-methyl-2-oxopentanoate + H2O [RHEA:27694]
  (2R)-2,3-dihydroxy-3-methylbutanoate = 3-methyl-2-oxobutanoate + H2O [RHEA:24809]

Not placed at a step:
Other members. Genes: C2E20_6650 (A0A2P6V795), C2E20_2931 (A0A2P6VIB8)

Pathway: L-valine biosynthesis (amino-acid biosynthesis) in Micractinium conductrix.
